S-adenosylmethioninamine biosynthesis in Xenorhabdus nematophila ATCC 19061

Class: Amine and polyamine biosynthesis. Proteins placed by automatic annotation (unreviewed entries).

Sub-pathway: S-adenosylmethioninamine from S-adenosyl-L-methionine
Step 1 of 1: adenosylmethionine decarboxylase (EC 4.1.1.50). Genes: speH (XNC1_1697, D3VCA4)
  S-adenosyl-L-methionine + H(+) = S-adenosyl 3-(methylsulfanyl)propylamine + CO2 [RHEA:15981]
